# Chromatin organisation > nucleosome remodeling > other chromatin remodeling activities > Rad54-like group > chromatin remodeling factor (RAD54)

Organism: Calamus simplicifolius
Source: MapMan bin assignment (PLAZA 5.0)

Genes assigned to this bin (1):
- CALSI_Maker00007858

Identifier: 12.4.8.1.1
Parent bin: Chromatin organisation > nucleosome remodeling > other chromatin remodeling activities > Rad54-like group
